Potri.002G085600 targets
Populus trichocarpa, PlantRegMap

Method: promoter motif matches that lie in conserved elements or pass the FunTFBS conservation filter

Targets with a functional binding site (FunTFBS) (228):
Potri.001G019800, Potri.001G026600, Potri.001G064900, Potri.001G083400, Potri.001G085300, Potri.001G086000, Potri.001G104700, Potri.001G125800, Potri.001G182000, Potri.001G182100, Potri.001G186500, Potri.001G188500, Potri.001G212100, Potri.001G266500, Potri.001G291900, Potri.001G304000, Potri.001G316500, Potri.001G339700, Potri.001G361600, Potri.001G370900, Potri.001G429000, Potri.001G468400, Potri.001G471000, Potri.002G018600, Potri.002G027900,
Potri.002G077800, Potri.002G079200, Potri.002G169400, Potri.002G190800, Potri.002G224000, Potri.002G243300, Potri.002G246500, Potri.003G037000, Potri.003G065500, Potri.003G074000, Potri.003G077800, Potri.003G077900, Potri.003G085900, Potri.003G109400, Potri.003G126700, Potri.003G144000, Potri.003G146500, Potri.003G149100, Potri.003G157600, Potri.003G169600, Potri.003G180700, Potri.003G182200, Potri.003G195300, Potri.004G018000, Potri.004G046100,
Potri.004G046400, Potri.004G047600, Potri.004G054900, Potri.004G057300, Potri.004G091200, Potri.004G123900, Potri.004G140800, Potri.004G153600, Potri.004G179700, Potri.004G182400, Potri.004G186400, Potri.004G199200, Potri.004G217900, Potri.004G222100, Potri.004G227800, Potri.005G007200, Potri.005G022600, Potri.005G050500, Potri.005G050600, Potri.005G058000, Potri.005G096100, Potri.005G137000, Potri.005G140900, Potri.005G146400, Potri.005G160500,
Potri.005G162600, Potri.005G162700, Potri.005G202300, Potri.005G210800, Potri.005G221900, Potri.005G227700, Potri.006G003000, Potri.006G053400, Potri.006G055100, Potri.006G072400, Potri.006G091500, Potri.006G091700, Potri.006G101300, Potri.006G115700, Potri.006G117700, Potri.006G129100, Potri.006G179100, Potri.006G205600, Potri.006G213800, Potri.006G238200, Potri.006G248400, Potri.006G276700, Potri.006G279700, Potri.007G027100, Potri.007G035900,
Potri.007G046500, Potri.007G053000, Potri.007G087200, Potri.007G099900, Potri.007G126500, Potri.008G031100, Potri.008G042200, Potri.008G047700, Potri.008G047900, Potri.008G056000, Potri.008G069100, Potri.008G071100, Potri.008G077600, Potri.008G077700, Potri.008G104400, Potri.008G124900, Potri.008G128500, Potri.008G159500, Potri.008G208000, Potri.008G210300, Potri.008G212100, Potri.008G217900, Potri.009G001000, Potri.009G031000, Potri.009G033400,
Potri.009G093100, Potri.009G096100, Potri.009G105100, Potri.009G111300, Potri.009G115200, Potri.009G119100, Potri.009G130200, Potri.009G131900, Potri.009G144900, Potri.010G004000, Potri.010G005400, Potri.010G010700, Potri.010G017800, Potri.010G018100, Potri.010G018600, Potri.010G030800, Potri.010G065900, Potri.010G075000, Potri.010G096000, Potri.010G103000, Potri.010G127300, Potri.010G152400, Potri.010G157800, Potri.010G171100, Potri.010G177600,
Potri.010G208500, Potri.010G214900, Potri.010G218900, Potri.010G229900, Potri.010G246500, Potri.010G250600, Potri.011G001600, Potri.011G001700, Potri.011G011100, Potri.011G027100, Potri.011G046100, Potri.011G052400, Potri.011G072000, Potri.011G108600, Potri.011G163400, Potri.011G166400, Potri.012G084300, Potri.012G098300, Potri.012G101200, Potri.013G004100, Potri.013G005700, Potri.013G028400, Potri.013G097500, Potri.013G098700, Potri.013G107100,
Potri.013G117000, Potri.013G131700, Potri.013G131800, Potri.014G005000, Potri.014G018800, Potri.014G039800, Potri.014G051200, Potri.014G072800, Potri.014G100400, Potri.014G124800, Potri.014G140700, Potri.014G165600, Potri.015G042900, Potri.015G047600, Potri.015G061700, Potri.015G061800, Potri.015G076500, Potri.015G111800, Potri.015G130500, Potri.015G134100, Potri.015G141800, Potri.016G006400, Potri.016G111400, Potri.016G117200, Potri.016G117400,
Potri.016G133700, Potri.017G012100, Potri.017G012700, Potri.017G072400, Potri.017G098000, Potri.017G103700, Potri.017G113300, Potri.017G126100, Potri.018G030000, Potri.018G081100, Potri.018G084000, Potri.018G085300, Potri.018G085400, Potri.019G012400, Potri.019G028800, Potri.019G029400, Potri.019G055500, Potri.019G059100, Potri.019G070200, Potri.019G087300, Potri.019G123600, Potri.019G132800, Potri.T039000, Potri.T047400, Potri.T069600,
Potri.T125200, Potri.T135900, Potri.T171000

Targets with a motif in a conserved element (579):
Potri.012G092400, Potri.015G100800, Potri.006G259000, Potri.012G005200, Potri.002G149000, Potri.T058200, Potri.014G048000, Potri.007G001900, Potri.001G048300, Potri.006G231300, Potri.001G115400, Potri.010G051300, Potri.005G004500, Potri.016G081300, Potri.006G108600, Potri.016G029600, Potri.017G037000, Potri.019G114200, Potri.012G064900, Potri.010G170500, Potri.006G122400, Potri.009G019900, Potri.012G125300, Potri.001G110200, Potri.016G095100,
Potri.010G047800, Potri.007G045400, Potri.011G078200, Potri.001G263500, Potri.013G107300, Potri.019G046400, Potri.001G290700, Potri.002G013700, Potri.018G053700, Potri.001G150600, Potri.009G093000, Potri.015G037800, Potri.004G110400, Potri.008G216600, Potri.015G069900, Potri.001G257800, Potri.005G077000, Potri.005G058200, Potri.005G247700, Potri.018G085900, Potri.011G041000, Potri.017G014600, Potri.007G095700, Potri.001G007300, Potri.007G017500,
Potri.008G049400, Potri.005G162400, Potri.006G047100, Potri.018G071600, Potri.010G007200, Potri.003G094900, Potri.003G194900, Potri.004G229600, Potri.005G003400, Potri.008G189700, Potri.002G254400, Potri.009G131200, Potri.001G261900, Potri.019G056500, Potri.009G046800, Potri.005G039500, Potri.001G207200, Potri.010G056500, Potri.017G115700, Potri.001G456800, Potri.002G258600, Potri.016G062900, Potri.003G040000, Potri.012G115900, Potri.008G154200,
Potri.002G167100, Potri.019G051200, Potri.005G194200, Potri.012G110400, Potri.018G051800, Potri.001G312900, Potri.003G203100, Potri.011G032400, Potri.008G052100, Potri.019G080400, Potri.006G068700, Potri.018G044900, Potri.001G136100, Potri.002G099200, Potri.001G183300, Potri.002G023000, Potri.014G120600, Potri.004G189400, Potri.001G442900, Potri.011G053900, Potri.012G134900, Potri.006G280200, Potri.012G055300, Potri.009G099500, Potri.001G306100,
Potri.006G229000, Potri.015G018900, Potri.006G150000, Potri.010G051200, Potri.003G091300, Potri.001G291200, Potri.004G062900, Potri.001G203500, Potri.007G122500, Potri.001G368200, Potri.008G090000, Potri.006G110500, Potri.011G086800, Potri.014G034600, Potri.002G069000, Potri.006G132500, Potri.002G081300, Potri.005G049200, Potri.006G130000, Potri.006G073800, Potri.002G093100, Potri.014G006600, Potri.009G165500, Potri.015G004000, Potri.001G258900,
Potri.005G190700, Potri.005G165200, Potri.004G145800, Potri.003G175700, Potri.010G230400, Potri.005G167900, Potri.006G267900, Potri.006G139800, Potri.012G007400, Potri.018G143000, Potri.009G161000, Potri.006G230700, Potri.001G278600, Potri.003G122700, Potri.009G050900, Potri.014G088700, Potri.018G048700, Potri.002G020200, Potri.010G180200, Potri.005G235200, Potri.007G035200, Potri.018G064700, Potri.002G074900, Potri.T031900, Potri.006G223400,
Potri.013G110500, Potri.001G203800, Potri.003G083800, Potri.014G193400, Potri.010G215800, Potri.001G407100, Potri.012G142100, Potri.010G086900, Potri.019G026800, Potri.001G157000, Potri.008G077500, Potri.019G080900, Potri.014G066900, Potri.001G202700, Potri.018G139300, Potri.013G070200, Potri.010G123900, Potri.002G100500, Potri.008G152100, Potri.017G095000, Potri.019G104300, Potri.015G077600, Potri.010G088300, Potri.008G141600, Potri.014G065400,
Potri.003G033100, Potri.012G021900, Potri.001G276400, Potri.011G075000, Potri.014G091200, Potri.T044400, Potri.005G259700, Potri.009G169600, Potri.001G175500, Potri.008G154300, Potri.006G164600, Potri.018G083300, Potri.008G126700, Potri.001G252600, Potri.002G129400, Potri.005G066600, Potri.005G084000, Potri.009G170100, Potri.019G113600, Potri.002G004700, Potri.008G014900, Potri.002G196200, Potri.008G175100, Potri.012G127200, Potri.001G255000,
Potri.009G116200, Potri.017G117300, Potri.011G074900, Potri.017G036300, Potri.006G249000, Potri.005G145500, Potri.019G133200, Potri.017G014500, Potri.001G263400, Potri.004G109300, Potri.019G058900, Potri.012G038500, Potri.003G155800, Potri.001G203300, Potri.010G017100, Potri.005G178500, Potri.007G115300, Potri.012G078000, Potri.008G036000, Potri.008G146800, Potri.004G009600, Potri.014G122700, Potri.005G160200, Potri.013G139900, Potri.003G176300,
Potri.014G186200, Potri.013G039400, Potri.007G106000, Potri.002G068600, Potri.012G071900, Potri.017G087300, Potri.006G259600, Potri.016G051500, Potri.008G071300, Potri.016G121600, Potri.018G133900, Potri.005G012400, Potri.006G279200, Potri.010G204800, Potri.008G062700, Potri.018G027000, Potri.001G268800, Potri.018G139000, Potri.008G116000, Potri.015G132200, Potri.013G108200, Potri.014G006500, Potri.006G259500, Potri.002G143600, Potri.014G123400,
Potri.012G139100, Potri.016G025900, Potri.011G168000, Potri.001G072800, Potri.T087200, Potri.008G182900, Potri.013G107400, Potri.019G058100, Potri.003G091900, Potri.019G080000, Potri.018G101500, Potri.008G127800, Potri.015G087700, Potri.003G090700, Potri.012G037900, Potri.006G104700, Potri.012G074400, Potri.013G140100, Potri.012G015400, Potri.001G116700, Potri.003G030600, Potri.011G054300, Potri.001G276200, Potri.T051200, Potri.014G086500,
Potri.002G066600, Potri.008G080900, Potri.005G165100, Potri.019G100300, Potri.T165200, Potri.009G058200, Potri.019G097400, Potri.001G132200, Potri.001G155800, Potri.005G147900, Potri.006G271400, Potri.002G199600, Potri.018G111400, Potri.014G084600, Potri.011G069500, Potri.006G231400, Potri.006G052300, Potri.001G079300, Potri.005G209000, Potri.010G219000, Potri.001G131100, Potri.012G007600, Potri.005G062500, Potri.T122400, Potri.001G001300,
Potri.003G135500, Potri.008G204300, Potri.013G059200, Potri.001G161000, Potri.018G024300, Potri.004G218600, Potri.014G059500, Potri.008G009800, Potri.T165700, Potri.006G000500, Potri.005G259800, Potri.010G219100, Potri.004G110700, Potri.004G108200, Potri.019G052700, Potri.001G142300, Potri.003G103500, Potri.009G093400, Potri.012G031600, Potri.001G205400, Potri.003G090500, Potri.017G095100, Potri.003G030100, Potri.007G053600, Potri.018G028000,
Potri.014G066200, Potri.001G263600, Potri.003G179100, Potri.018G028700, Potri.003G169500, Potri.T064100, Potri.001G029600, Potri.004G041400, Potri.002G128100, Potri.006G242600, Potri.012G140800, Potri.001G052500, Potri.006G095300, Potri.001G256300, Potri.010G006300, Potri.T045700, Potri.006G186900, Potri.002G030700, Potri.006G102700, Potri.010G203300, Potri.014G096100, Potri.003G089300, Potri.004G051000, Potri.014G090700, Potri.003G147900,
Potri.019G098400, Potri.006G188900, Potri.005G223200, Potri.001G405000, Potri.001G281600, Potri.008G185000, Potri.013G147400, Potri.003G011300, Potri.006G050600, Potri.008G059200, Potri.008G152800, Potri.017G150400, Potri.006G215400, Potri.001G469400, Potri.004G128600, Potri.004G147800, Potri.015G121500, Potri.T140000, Potri.002G222900, Potri.008G046700, Potri.005G110300, Potri.011G142900, Potri.015G059600, Potri.001G291600, Potri.004G045800,
Potri.T159800, Potri.014G146600, Potri.012G041200, Potri.002G084700, Potri.002G006700, Potri.002G086100, Potri.009G005900, Potri.010G187100, Potri.001G316700, Potri.001G351000, Potri.009G067200, Potri.018G081300, Potri.009G011800, Potri.018G027100, Potri.006G278300, Potri.015G099100, Potri.007G105200, Potri.014G085400, Potri.001G304200, Potri.018G068400, Potri.014G168800, Potri.002G217800, Potri.002G198100, Potri.009G156000, Potri.002G039100,
Potri.001G013300, Potri.001G106100, Potri.003G053300, Potri.015G139000, Potri.009G097200, Potri.004G177400, Potri.017G123200, Potri.014G185200, Potri.016G088800, Potri.011G041100, Potri.016G123800, Potri.001G326300, Potri.017G060500, Potri.015G027600, Potri.008G037200, Potri.015G071600, Potri.014G124200, Potri.007G052200, Potri.015G095700, Potri.001G208700, Potri.006G005800, Potri.015G094000, Potri.008G211300, Potri.016G043500, Potri.011G084400,
Potri.008G018800, Potri.007G092100, Potri.001G186700, Potri.001G348200, Potri.006G254700, Potri.001G085800, Potri.012G120600, Potri.001G367900, Potri.016G042600, Potri.005G073500, Potri.004G175400, Potri.004G219300, Potri.004G091400, Potri.012G014600, Potri.T063000, Potri.010G226800, Potri.011G090700, Potri.001G317300, Potri.018G031100, Potri.018G102800, Potri.005G003100, Potri.001G021400, Potri.001G314100, Potri.008G059500, Potri.006G259100,
Potri.001G096200, Potri.004G027900, Potri.018G067700, Potri.T135400, Potri.001G203700, Potri.019G086900, Potri.019G083600, Potri.007G051800, Potri.008G142400, Potri.010G039400, Potri.013G035900, Potri.001G022200, Potri.002G156400, Potri.005G095000, Potri.003G116900, Potri.011G167700, Potri.010G048600, Potri.009G124700, Potri.019G006500, Potri.009G005700, Potri.004G204300, Potri.015G077100, Potri.015G133400, Potri.T064700, Potri.006G091600,
Potri.009G045000, Potri.014G162400, Potri.007G006300, Potri.012G092900, Potri.012G072000, Potri.010G199600, Potri.007G101900, Potri.001G328800, Potri.013G140300, Potri.007G087700, Potri.002G044200, Potri.004G049400, Potri.010G227300, Potri.017G074200, Potri.004G218800, Potri.017G054100, Potri.008G101100, Potri.005G229900, Potri.019G114000, Potri.013G157900, Potri.006G189900, Potri.017G001100, Potri.013G140000, Potri.006G181900, Potri.006G073900,
Potri.009G071100, Potri.017G030900, Potri.015G129300, Potri.T159900, Potri.017G037500, Potri.009G062500, Potri.001G083900, Potri.010G099200, Potri.002G077400, Potri.015G059800, Potri.007G066600, Potri.006G229300, Potri.012G130400, Potri.004G132200, Potri.009G076900, Potri.004G081900, Potri.T137300, Potri.002G156100, Potri.008G161100, Potri.002G244300, Potri.010G086800, Potri.T062400, Potri.014G169700, Potri.008G161000, Potri.011G109000,
Potri.006G242900, Potri.002G173400, Potri.003G050900, Potri.001G123100, Potri.005G250600, Potri.019G108800, Potri.008G137700, Potri.012G094200, Potri.013G032000, Potri.006G029100, Potri.009G017800, Potri.017G133300, Potri.017G076400, Potri.013G035700, Potri.015G046900, Potri.005G112800, Potri.005G237100, Potri.008G014800, Potri.008G172400, Potri.012G037800, Potri.013G092400, Potri.003G049000, Potri.010G119700, Potri.019G033300, Potri.004G109800,
Potri.015G027100, Potri.016G002800, Potri.010G011800, Potri.015G066500, Potri.018G140900, Potri.010G244700, Potri.002G173300, Potri.018G135900, Potri.004G149400, Potri.014G182200, Potri.009G168000, Potri.001G109200, Potri.010G140600, Potri.T051300, Potri.007G076500, Potri.005G138100, Potri.018G139600, Potri.010G203800, Potri.002G164900, Potri.019G010100, Potri.004G163100, Potri.002G147200, Potri.010G136100, Potri.001G023100, Potri.016G123600,
Potri.019G026100, Potri.006G195000, Potri.001G156700, Potri.008G015400
